Organism: Marchantia polymorpha
Source: MapMan bin assignment (PLAZA 5.0)

Subgroup 1 (1):
Mapoly0022s0094

Subgroup 2 (4):
Mapoly0039s0051, Mapoly0039s0050, Mapoly0100s0042, Mapoly0039s0049

Subgroup 3 (1):
Mapoly0024s0071

Subgroup 4 (2):
Mapoly0009s0063, Mapoly0001s0364

MapMan bin: Protein homeostasis > autophagy > phagophore expansion > ATG8-binding cargo receptor activities
Identifier: 19.3.3.1
Parent bin: Protein homeostasis > autophagy > phagophore expansion
Child terms with annotated genes: Protein homeostasis > autophagy > phagophore expansion > ATG8-binding cargo receptor activities > cargo receptor protein (ATI1/2) (1); Protein homeostasis > autophagy > phagophore expansion > ATG8-binding cargo receptor activities > cargo receptor protein (NBR1) (4); Protein homeostasis > autophagy > phagophore expansion > ATG8-binding cargo receptor activities > cargo receptor protein (ATI3) (1); Protein homeostasis > autophagy > phagophore expansion > ATG8-binding cargo receptor activities > cargo receptor protein (PUX7/8/9/13) (2)
